Organism: Thermoanaerobacter thermohydrosulfuricus WC1. Proteins placed by automatic annotation (unreviewed entries).

Member: beta-ketoacyl-[acyl-carrier-protein] synthase III (EC 2.3.1.180); branched-chain beta-ketoacyl-[acyl-carrier-protein] synthase (EC 2.3.1.300). Genes: fabH (TthWC1_0048, M8D102)
  malonyl-[ACP] + acetyl-CoA + H(+) = 3-oxobutanoyl-[ACP] + CO2 + CoA [RHEA:12080]
  2-methylpropanoyl-CoA + malonyl-[ACP] + H(+) = 4-methyl-3-oxopentanoyl-[ACP] + CO2 + CoA [RHEA:42268]
  3-methylbutanoyl-CoA + malonyl-[ACP] + H(+) = 5-methyl-3-oxohexanoyl-[ACP] + CO2 + CoA [RHEA:42272]
  (2S)-2-methylbutanoyl-CoA + malonyl-[ACP] + H(+) = (4S)-4-methyl-3-oxohexanoyl-[ACP] + CO2 + CoA [RHEA:42276]
Member: 3-oxoacyl-[acyl-carrier-protein] reductase (EC 1.1.1.100). Genes: TthWC1_0051 (M8DJ70)
  a (3R)-hydroxyacyl-[ACP] + NADP(+) = a 3-oxoacyl-[ACP] + NADPH + H(+) [RHEA:17397]
Member: beta-ketoacyl-[acyl-carrier-protein] synthase I (EC 2.3.1.41); beta-ketoacyl-[acyl-carrier-protein] synthase II (EC 2.3.1.179). Genes: TthWC1_0053 (M8D185)
  a fatty acyl-[ACP] + malonyl-[ACP] + H(+) = a 3-oxoacyl-[ACP] + holo-[ACP] + CO2 [RHEA:22836]
  (9Z)-hexadecenoyl-[ACP] + malonyl-[ACP] + H(+) = 3-oxo-(11Z)-octadecenoyl-[ACP] + holo-[ACP] + CO2 [RHEA:55040]
Other members. Genes: acpP (TthWC1_0052, M8D0X0)

Pathway: fatty acid biosynthesis (lipid metabolism) in Thermoanaerobacter thermohydrosulfuricus WC1.
